A KEGG organism pathway
Organism: Acutalibacter muris (Prokaryotes > Bacteria > Clostridia > Acutalibacter)
Derived from the reference map by orthology, which does not show that the pathway is active here.

Reactions
  1-Acyl-sn-glycerol 3-phosphate => Phosphatidate. Phosphatidate + CoA <=> 1-Acyl-sn-glycerol 3-phosphate + Acyl-CoA (R02241, EC 2.3.1.51). Catalysed by 1-acyl-sn-glycerol-3-phosphate acyltransferase: ADH66_00510.
  Glycerol => sn-Glycerol 3-phosphate. ATP + Glycerol <=> ADP + sn-Glycerol 3-phosphate (R00847, EC 2.7.1.30). Catalysed by glycerol kinase: ADH66_03015, ADH66_13205.
  Acyl phosphate + sn-Glycerol 3-phosphate => 1-Acyl-sn-glycerol 3-phosphate. Acyl phosphate + sn-Glycerol 3-phosphate <=> 1-Acyl-sn-glycerol 3-phosphate + Orthophosphate (R12241, EC 2.3.1.275). Catalysed by acyl phosphate:glycerol-3-phosphate acyltransferase: ADH66_04255.
  1,2-Diacyl-sn-glycerol => Phosphatidate. ATP + 1,2-Diacyl-sn-glycerol <=> ADP + Phosphatidate (R02240, EC 2.7.1.107). Catalysed by diacylglycerol kinase (ATP): ADH66_00460.
  1,2-Diacyl-sn-glycerol => 3-D-Glucosyl-1,2-diacylglycerol. UDP-glucose + 1,2-Diacyl-sn-glycerol <=> UDP + 3-D-Glucosyl-1,2-diacylglycerol (R02689, EC 2.4.1.315). Catalysed by processive 1,2-diacylglycerol beta-glucosyltransferase: ADH66_01545.
  3-D-Glucosyl-1,2-diacylglycerol => Diglucosyldiacylglycerol. 3-D-Glucosyl-1,2-diacylglycerol + UDP-glucose <=> Diglucosyldiacylglycerol + UDP (R04377, EC 2.4.1.315). Catalysed by processive 1,2-diacylglycerol beta-glucosyltransferase: ADH66_01545.
  Diglucosyldiacylglycerol => Glycerophosphoglycoglycerolipid. Phosphatidylglycerol + Diglucosyldiacylglycerol <=> 1,2-Diacyl-sn-glycerol + Glycerophosphoglycoglycerolipid (R05081, EC 2.7.8.20). Catalysed by lipoteichoic acid synthase: ADH66_04295.
  Digalactosyl-diacylglycerol => 1,2-Diacyl-3-beta-D-galactosyl-sn-glycerol. Digalactosyl-diacylglycerol + H2O <=> 1,2-Diacyl-3-beta-D-galactosyl-sn-glycerol + D-Galactose (R04470, EC 3.2.1.22). Catalysed by alpha-galactosidase: ADH66_12280; alpha-galactosidase: ADH66_00745.
  alpha-Kojibiosyldiacylglycerol => Glycerophosphoglycoglycerolipid. Phosphatidylglycerol + alpha-Kojibiosyldiacylglycerol <=> 1,2-Diacyl-sn-glycerol + Glycerophosphoglycoglycerolipid (R10849, EC 2.7.8.20). Catalysed by lipoteichoic acid synthase: ADH66_04295.
  D-Glycerate => 2-Phospho-D-glycerate. D-Glycerate + ATP <=> 2-Phospho-D-glycerate + ADP (R08572, EC 2.7.1.165). Catalysed by glycerate 2-kinase: ADH66_08100.
  Acyl-[acyl-carrier protein] => Acyl phosphate. Acyl-[acyl-carrier protein] + Orthophosphate <=> Acyl phosphate + Acyl-carrier protein (R12240, EC 2.3.1.274). Catalysed by phosphate acyltransferase: ADH66_14875.

Name of this pathway: Glycerolipid metabolism - Acutalibacter muris
KEGG pathway amur00561
Class: Metabolism > Lipid metabolism
